Pathway: Biotin metabolism - Paramormyrops kingsleyae
KEGG pathway pki00780
Organism: Paramormyrops kingsleyae (Eukaryotes > Animals > Fishes > other Teleostei)
Derived from the reference map by orthology, which does not show that the pathway is active here.
Class: Metabolism > Metabolism of cofactors and vitamins

Reactions
* Malonyl-[acp] methyl ester => 3-Ketoglutaryl-[acp] methyl ester. Malonyl-[acp] methyl ester + Malonyl-[acyl-carrier protein] <=> 3-Ketoglutaryl-[acp] methyl ester + CO2 + Acyl-carrier protein (R10115, EC 2.3.1.179). Catalysed by 3-oxoacyl-[acyl-carrier-protein] synthase II: oxsm (111842760).
* Glutaryl-[acp] methyl ester => 3-Ketopimeloyl-[acp] methyl ester. Glutaryl-[acp] methyl ester + Malonyl-[acyl-carrier protein] <=> 3-Ketopimeloyl-[acp] methyl ester + CO2 + Acyl-carrier protein (R10119, EC 2.3.1.179). Catalysed by 3-oxoacyl-[acyl-carrier-protein] synthase II: oxsm.
* Biotin => Biotinyl-5'-AMP. ATP + Biotin <=> Diphosphate + Biotinyl-5'-AMP (R01074, EC 6.3.4.10, 6.3.4.11, 6.3.4.15, 6.3.4.9). Catalysed by biotin---protein ligase: hlcs (111855789), hlcs (111858423).
* Biotinyl-5'-AMP => Holo-[carboxylase]. Biotinyl-5'-AMP + Apo-[carboxylase] <=> AMP + Holo-[carboxylase] (R05145, EC 6.3.4.10, 6.3.4.11, 6.3.4.15, 6.3.4.9). Catalysed by biotin---protein ligase: hlcs.
* Biocytin => L-Lysine + Biotin. Biocytin + H2O <=> Biotin + L-Lysine (R01077, EC 3.5.1.12). Catalysed by biotinidase: btd (111846924).
